Clusters of the STRING functional association network
Organism: Puccinia coronata

DNA photolyase, and Tyrosine-protein kinase, active site: PCANC_11261 (Photolyase/cryptochrome alpha/beta domain-containing protein); PCANC_13851 (Uncharacterized protein); PCANC_23516 (Protein kinase domain-containing protein); PCANC_11285 (Pkinase_fungal domain-containing protein); PCANC_09493 (Photolyase/cryptochrome alpha/beta domain-containing protein)
Mixed, incl. Initiation of Nuclear Envelope (NE) Reformation, and Up-regulated During Septation: PCANC_27519 (Uncharacterized protein); PCANC_20552 (Uncharacterized protein); PCANC_18980 (Pkinase_fungal domain-containing protein); PCANC_09208 (Uncharacterized protein); PCANC_10300 (Uds1 domain-containing protein); PCANC_04035 (Uncharacterized protein); PCANC_01860 (Uncharacterized protein)
Phosphatase regulator activity, and Protein phosphatase 2A homologues, catalytic domain.: PCANC_23554 (Uncharacterized protein); PCANC_21054 (Uncharacterized protein); PCANC_22029 (Uncharacterized protein); PCANC_21836 (Serine/threonine-protein phosphatase 2A activator); PCANC_20510 (Uncharacterized protein); PCANC_20320 (Serine/threonine-protein phosphatase); PCANC_20321 (STPPase_N domain-containing protein); PCANC_20637 (Serine/threonine-protein phosphatase); PCANC_22089 (Uncharacterized protein); PCANC_02091 (Serine/threonine-protein phosphatase); PCANC_16964 (Uncharacterized protein); PCANC_16960 (Uncharacterized protein); PCANC_18125 (Uncharacterized protein); PCANC_12958 (JmjC domain-containing protein); PCANC_12841 (Uncharacterized protein); PCANC_14619 (Serine/threonine-protein phosphatase 2A activator); PCANC_09100 (Serine/threonine-protein phosphatase 2A 56 kDa regulatory subunit); PCANC_13821 (Uncharacterized protein); PCANC_12461 (Uncharacterized protein); PCANC_03999 (SMK-1 domain-containing protein); PCANC_03199 (Uncharacterized protein); PCANC_00296 (DUF1752 domain-containing protein); PCANC_27849 (AB hydrolase-1 domain-containing protein); PCANC_23019 (Leucine carboxyl methyltransferase 1); PCANC_01271 (Uncharacterized protein); PCANC_07768 (Uncharacterized protein); PCANC_19584 (ANK_REP_REGION domain-containing protein); PCANC_23201 (Uncharacterized protein); PCANC_24681 (Metallophos domain-containing protein); PCANC_24675 (Uncharacterized protein); PCANC_21022 (Serine/threonine-protein phosphatase); PCANC_22861 (Serine/threonine-protein phosphatase); PCANC_19829 (Protein phosphatase methylesterase 1); PCANC_24568 (Uncharacterized protein); PCANC_19250 (Serine/threonine-protein phosphatase); PCANC_14165 (Serine/threonine-protein phosphatase); PCANC_13544 (Uncharacterized protein); PCANC_07930 (Metallophos domain-containing protein); PCANC_13204 (Serine/threonine-protein phosphatase 2A activator); PCANC_07687 (CBM21 domain-containing protein); PCANC_06234 (Uncharacterized protein); PCANC_21216 (Uncharacterized protein); PCANC_04914 (Uncharacterized protein); PCANC_06922 (Serine/threonine-protein phosphatase 2A 56 kDa regulatory subunit); PCANC_13397 (Uncharacterized protein); PCANC_05980 (Uncharacterized protein); PCANC_04299 (Uncharacterized protein); PCANC_06868 (Uncharacterized protein); PCANC_06438 (Uncharacterized protein); PCANC_06444 (Metallophos domain-containing protein); PCANC_04243 (Serine/threonine-protein phosphatase); PCANC_02375 (Leucine carboxyl methyltransferase 1); PCANC_03401 (Uncharacterized protein); PCANC_03400 (Uncharacterized protein); PCANC_03130 (Protein phosphatase PP2A regulatory subunit B); PCANC_01115 (Uncharacterized protein); PCANC_00977 (SMK-1 domain-containing protein); PCANC_00334 (Serine/threonine-protein phosphatase 2A activator); PCANC_00318 (Serine/threonine-protein phosphatase 2A activator)
Magnesium-dependent protein serine/threonine phosphatase complex, and Cyclin A/B1/B2 associated events during G2/M transition: PCANC_23554 (Uncharacterized protein); PCANC_22029 (Uncharacterized protein); PCANC_21836 (Serine/threonine-protein phosphatase 2A activator); PCANC_20510 (Uncharacterized protein); PCANC_20637 (Serine/threonine-protein phosphatase); PCANC_22089 (Uncharacterized protein); PCANC_02091 (Serine/threonine-protein phosphatase); PCANC_16964 (Uncharacterized protein); PCANC_16960 (Uncharacterized protein); PCANC_12958 (JmjC domain-containing protein); PCANC_14619 (Serine/threonine-protein phosphatase 2A activator); PCANC_09100 (Serine/threonine-protein phosphatase 2A 56 kDa regulatory subunit); PCANC_13821 (Uncharacterized protein); PCANC_12461 (Uncharacterized protein); PCANC_03999 (SMK-1 domain-containing protein); PCANC_03199 (Uncharacterized protein); PCANC_27849 (AB hydrolase-1 domain-containing protein); PCANC_23019 (Leucine carboxyl methyltransferase 1); PCANC_19584 (ANK_REP_REGION domain-containing protein); PCANC_23201 (Uncharacterized protein); PCANC_24675 (Uncharacterized protein); PCANC_22861 (Serine/threonine-protein phosphatase); PCANC_19829 (Protein phosphatase methylesterase 1); PCANC_24568 (Uncharacterized protein); PCANC_19250 (Serine/threonine-protein phosphatase); PCANC_14165 (Serine/threonine-protein phosphatase); PCANC_07930 (Metallophos domain-containing protein); PCANC_13204 (Serine/threonine-protein phosphatase 2A activator); PCANC_21216 (Uncharacterized protein); PCANC_06922 (Serine/threonine-protein phosphatase 2A 56 kDa regulatory subunit); PCANC_13397 (Uncharacterized protein); PCANC_05980 (Uncharacterized protein); PCANC_04299 (Uncharacterized protein); PCANC_06868 (Uncharacterized protein); PCANC_06438 (Uncharacterized protein); PCANC_06444 (Metallophos domain-containing protein); PCANC_04243 (Serine/threonine-protein phosphatase); PCANC_02375 (Leucine carboxyl methyltransferase 1); PCANC_03401 (Uncharacterized protein); PCANC_03400 (Uncharacterized protein); PCANC_03130 (Protein phosphatase PP2A regulatory subunit B); PCANC_01115 (Uncharacterized protein); PCANC_00977 (SMK-1 domain-containing protein); PCANC_00334 (Serine/threonine-protein phosphatase 2A activator); PCANC_00318 (Serine/threonine-protein phosphatase 2A activator)
Magnesium-dependent protein serine/threonine phosphatase complex, and Cyclin A/B1/B2 associated events during G2/M transition: PCANC_23554 (Uncharacterized protein); PCANC_21836 (Serine/threonine-protein phosphatase 2A activator); PCANC_20510 (Uncharacterized protein); PCANC_20637 (Serine/threonine-protein phosphatase); PCANC_22089 (Uncharacterized protein); PCANC_02091 (Serine/threonine-protein phosphatase); PCANC_16964 (Uncharacterized protein); PCANC_12958 (JmjC domain-containing protein); PCANC_14619 (Serine/threonine-protein phosphatase 2A activator); PCANC_09100 (Serine/threonine-protein phosphatase 2A 56 kDa regulatory subunit); PCANC_13821 (Uncharacterized protein); PCANC_12461 (Uncharacterized protein); PCANC_03999 (SMK-1 domain-containing protein); PCANC_03199 (Uncharacterized protein); PCANC_27849 (AB hydrolase-1 domain-containing protein); PCANC_23019 (Leucine carboxyl methyltransferase 1); PCANC_23201 (Uncharacterized protein); PCANC_24675 (Uncharacterized protein); PCANC_19829 (Protein phosphatase methylesterase 1); PCANC_14165 (Serine/threonine-protein phosphatase); PCANC_07930 (Metallophos domain-containing protein); PCANC_13204 (Serine/threonine-protein phosphatase 2A activator); PCANC_21216 (Uncharacterized protein); PCANC_06922 (Serine/threonine-protein phosphatase 2A 56 kDa regulatory subunit); PCANC_13397 (Uncharacterized protein); PCANC_05980 (Uncharacterized protein); PCANC_04299 (Uncharacterized protein); PCANC_06868 (Uncharacterized protein); PCANC_06438 (Uncharacterized protein); PCANC_06444 (Metallophos domain-containing protein); PCANC_04243 (Serine/threonine-protein phosphatase); PCANC_02375 (Leucine carboxyl methyltransferase 1); PCANC_03130 (Protein phosphatase PP2A regulatory subunit B); PCANC_01115 (Uncharacterized protein); PCANC_00977 (SMK-1 domain-containing protein); PCANC_00334 (Serine/threonine-protein phosphatase 2A activator); PCANC_00318 (Serine/threonine-protein phosphatase 2A activator)
Magnesium-dependent protein serine/threonine phosphatase complex, and Cyclin A/B1/B2 associated events during G2/M transition: PCANC_23554 (Uncharacterized protein); PCANC_21836 (Serine/threonine-protein phosphatase 2A activator); PCANC_20510 (Uncharacterized protein); PCANC_20637 (Serine/threonine-protein phosphatase); PCANC_22089 (Uncharacterized protein); PCANC_02091 (Serine/threonine-protein phosphatase); PCANC_14619 (Serine/threonine-protein phosphatase 2A activator); PCANC_09100 (Serine/threonine-protein phosphatase 2A 56 kDa regulatory subunit); PCANC_12461 (Uncharacterized protein); PCANC_03999 (SMK-1 domain-containing protein); PCANC_03199 (Uncharacterized protein); PCANC_27849 (AB hydrolase-1 domain-containing protein); PCANC_23019 (Leucine carboxyl methyltransferase 1); PCANC_23201 (Uncharacterized protein); PCANC_24675 (Uncharacterized protein); PCANC_19829 (Protein phosphatase methylesterase 1); PCANC_14165 (Serine/threonine-protein phosphatase); PCANC_07930 (Metallophos domain-containing protein); PCANC_13204 (Serine/threonine-protein phosphatase 2A activator); PCANC_06922 (Serine/threonine-protein phosphatase 2A 56 kDa regulatory subunit); PCANC_13397 (Uncharacterized protein); PCANC_05980 (Uncharacterized protein); PCANC_04299 (Uncharacterized protein); PCANC_06868 (Uncharacterized protein); PCANC_06444 (Metallophos domain-containing protein); PCANC_04243 (Serine/threonine-protein phosphatase); PCANC_02375 (Leucine carboxyl methyltransferase 1); PCANC_03130 (Protein phosphatase PP2A regulatory subunit B); PCANC_01115 (Uncharacterized protein); PCANC_00977 (SMK-1 domain-containing protein); PCANC_00334 (Serine/threonine-protein phosphatase 2A activator); PCANC_00318 (Serine/threonine-protein phosphatase 2A activator)
CTLA4 inhibitory signaling, and Protein methylesterase activity: PCANC_20510 (Uncharacterized protein); PCANC_02091 (Serine/threonine-protein phosphatase); PCANC_09100 (Serine/threonine-protein phosphatase 2A 56 kDa regulatory subunit); PCANC_12461 (Uncharacterized protein); PCANC_03199 (Uncharacterized protein); PCANC_27849 (AB hydrolase-1 domain-containing protein); PCANC_23019 (Leucine carboxyl methyltransferase 1); PCANC_24675 (Uncharacterized protein); PCANC_19829 (Protein phosphatase methylesterase 1); PCANC_14165 (Serine/threonine-protein phosphatase); PCANC_07930 (Metallophos domain-containing protein); PCANC_06922 (Serine/threonine-protein phosphatase 2A 56 kDa regulatory subunit); PCANC_13397 (Uncharacterized protein); PCANC_06868 (Uncharacterized protein); PCANC_02375 (Leucine carboxyl methyltransferase 1); PCANC_03130 (Protein phosphatase PP2A regulatory subunit B); PCANC_01115 (Uncharacterized protein); PCANC_00334 (Serine/threonine-protein phosphatase 2A activator)
CTLA4 inhibitory signaling, and Protein methylesterase activity: PCANC_20510 (Uncharacterized protein); PCANC_02091 (Serine/threonine-protein phosphatase); PCANC_09100 (Serine/threonine-protein phosphatase 2A 56 kDa regulatory subunit); PCANC_12461 (Uncharacterized protein); PCANC_03199 (Uncharacterized protein); PCANC_27849 (AB hydrolase-1 domain-containing protein); PCANC_19829 (Protein phosphatase methylesterase 1); PCANC_07930 (Metallophos domain-containing protein); PCANC_06922 (Serine/threonine-protein phosphatase 2A 56 kDa regulatory subunit); PCANC_13397 (Uncharacterized protein); PCANC_02375 (Leucine carboxyl methyltransferase 1); PCANC_03130 (Protein phosphatase PP2A regulatory subunit B); PCANC_01115 (Uncharacterized protein)
CTLA4 inhibitory signaling, and Protein methylesterase activity: PCANC_20510 (Uncharacterized protein); PCANC_02091 (Serine/threonine-protein phosphatase); PCANC_09100 (Serine/threonine-protein phosphatase 2A 56 kDa regulatory subunit); PCANC_19829 (Protein phosphatase methylesterase 1); PCANC_06922 (Serine/threonine-protein phosphatase 2A 56 kDa regulatory subunit); PCANC_13397 (Uncharacterized protein); PCANC_03130 (Protein phosphatase PP2A regulatory subunit B); PCANC_01115 (Uncharacterized protein)
Protein phosphatase 4 complex, and Phosphotyrosyl phosphatase activator, C-terminal lid domain: PCANC_23554 (Uncharacterized protein); PCANC_20637 (Serine/threonine-protein phosphatase); PCANC_22089 (Uncharacterized protein); PCANC_14619 (Serine/threonine-protein phosphatase 2A activator); PCANC_03999 (SMK-1 domain-containing protein); PCANC_23201 (Uncharacterized protein); PCANC_13204 (Serine/threonine-protein phosphatase 2A activator); PCANC_05980 (Uncharacterized protein); PCANC_04299 (Uncharacterized protein); PCANC_06444 (Metallophos domain-containing protein); PCANC_04243 (Serine/threonine-protein phosphatase); PCANC_00977 (SMK-1 domain-containing protein)
Protein phosphatase 4 complex, and RPAP1-like, C-terminal: PCANC_23554 (Uncharacterized protein); PCANC_22089 (Uncharacterized protein); PCANC_14619 (Serine/threonine-protein phosphatase 2A activator); PCANC_04243 (Serine/threonine-protein phosphatase); PCANC_00977 (SMK-1 domain-containing protein)
Protein phosphatase 4 complex, and RPAP1-like, C-terminal: PCANC_20637 (Serine/threonine-protein phosphatase); PCANC_03999 (SMK-1 domain-containing protein); PCANC_23201 (Uncharacterized protein); PCANC_13204 (Serine/threonine-protein phosphatase 2A activator); PCANC_05980 (Uncharacterized protein)
SIT4 phosphatase-associated protein, and Regulation of chromosome condensation: PCANC_22029 (Uncharacterized protein); PCANC_19584 (ANK_REP_REGION domain-containing protein); PCANC_22861 (Serine/threonine-protein phosphatase); PCANC_24568 (Uncharacterized protein); PCANC_19250 (Serine/threonine-protein phosphatase); PCANC_03400 (Uncharacterized protein)
Mixed, incl. Protein phosphatase type 1 complex, and Serine-threonine protein phosphatase, N-terminal: PCANC_20320 (Serine/threonine-protein phosphatase); PCANC_20321 (STPPase_N domain-containing protein); PCANC_12841 (Uncharacterized protein); PCANC_00296 (DUF1752 domain-containing protein); PCANC_01271 (Uncharacterized protein); PCANC_07768 (Uncharacterized protein); PCANC_24681 (Metallophos domain-containing protein); PCANC_21022 (Serine/threonine-protein phosphatase); PCANC_07687 (CBM21 domain-containing protein); PCANC_06234 (Uncharacterized protein); PCANC_04914 (Uncharacterized protein)
Protein phosphatase type 1 complex, and Negative regulation of dephosphorylation: PCANC_20320 (Serine/threonine-protein phosphatase); PCANC_20321 (STPPase_N domain-containing protein); PCANC_07768 (Uncharacterized protein); PCANC_07687 (CBM21 domain-containing protein); PCANC_06234 (Uncharacterized protein)
Mixed, incl. Apoptotic execution phase, and Mo25-like: PCANC_24290 (Uncharacterized protein); PCANC_25018 (Protein kinase domain-containing protein); PCANC_19698 (Uncharacterized protein); PCANC_17792 (WD_REPEATS_REGION domain-containing protein); PCANC_18565 (Uncharacterized protein); PCANC_09133 (Uncharacterized protein); PCANC_22906 (Uncharacterized protein); PCANC_25029 (Uncharacterized protein); PCANC_24472 (Uncharacterized protein); PCANC_25361 (Uncharacterized protein); PCANC_24015 (Protein kinase domain-containing protein); PCANC_16531 (Protein kinase domain-containing protein); PCANC_12976 (Protein kinase domain-containing protein); PCANC_10105 (Uncharacterized protein); PCANC_07825 (WD_REPEATS_REGION domain-containing protein); PCANC_07207 (Uncharacterized protein); PCANC_06716 (Uncharacterized protein); PCANC_04549 (Uncharacterized protein); PCANC_05604 (Uncharacterized protein); PCANC_00031 (Protein kinase domain-containing protein)
Mixed, incl. Mo25-like, and Apoptotic execution phase: PCANC_24290 (Uncharacterized protein); PCANC_19698 (Uncharacterized protein); PCANC_18565 (Uncharacterized protein); PCANC_22906 (Uncharacterized protein); PCANC_25029 (Uncharacterized protein); PCANC_24015 (Protein kinase domain-containing protein); PCANC_16531 (Protein kinase domain-containing protein); PCANC_12976 (Protein kinase domain-containing protein); PCANC_10105 (Uncharacterized protein); PCANC_07207 (Uncharacterized protein); PCANC_06716 (Uncharacterized protein); PCANC_05604 (Uncharacterized protein)
Mixed, incl. Mo25-like, and RAM signalling pathway, SOG2: PCANC_24290 (Uncharacterized protein); PCANC_18565 (Uncharacterized protein); PCANC_25029 (Uncharacterized protein); PCANC_24015 (Protein kinase domain-containing protein); PCANC_16531 (Protein kinase domain-containing protein); PCANC_12976 (Protein kinase domain-containing protein); PCANC_07207 (Uncharacterized protein)
Mixed, incl. Far11/STRP, and Striatin family: PCANC_25018 (Protein kinase domain-containing protein); PCANC_17792 (WD_REPEATS_REGION domain-containing protein); PCANC_24472 (Uncharacterized protein); PCANC_25361 (Uncharacterized protein); PCANC_04549 (Uncharacterized protein)
Mixed, incl. RHO GTPases Activate WASPs and WAVEs, and Actin filament depolymerization: PCANC_28768 (Uncharacterized protein); PCANC_08402 (Uncharacterized protein); PCANC_21556 (ADF-H domain-containing protein); PCANC_23959 (Uncharacterized protein); PCANC_20864 (DUF2013 domain-containing protein); PCANC_17694 (Uncharacterized protein); PCANC_17541 (Uncharacterized protein); PCANC_25210 (Uncharacterized protein); PCANC_18939 (Uncharacterized protein); PCANC_02231 (Uncharacterized protein); PCANC_13292 (Uncharacterized protein); PCANC_15943 (Uncharacterized protein); PCANC_15846 (Uncharacterized protein); PCANC_16595 (Uncharacterized protein); PCANC_11628 (Uncharacterized protein); PCANC_08008 (WD_REPEATS_REGION domain-containing protein); PCANC_12709 (Actin-related protein 2/3 complex subunit 5); PCANC_10392 (Uncharacterized protein); PCANC_10911 (Actin-related protein 2/3 complex subunit 3); PCANC_08950 (Adenylyl cyclase-associated protein); PCANC_06795 (Actin-related protein 2); PCANC_25947 (Uncharacterized protein); PCANC_09449 (Uncharacterized protein); PCANC_22982 (Uncharacterized protein); PCANC_24142 (Uncharacterized protein); PCANC_14921 (Uncharacterized protein); PCANC_24907 (Uncharacterized protein); PCANC_18303 (Uncharacterized protein); PCANC_13151 (Uncharacterized protein); PCANC_19878 (Uncharacterized protein); PCANC_13957 (Uncharacterized protein); PCANC_11011 (Arp2/3 complex 34 kDa subunit); PCANC_11599 (Uncharacterized protein); PCANC_06800 (WD_REPEATS_REGION domain-containing protein); PCANC_07915 (Uncharacterized protein); PCANC_15027 (Actin-related protein 2/3 complex subunit 4); PCANC_09537 (Uncharacterized protein); PCANC_11315 (Uncharacterized protein); PCANC_08810 (Uncharacterized protein); PCANC_08789 (Actin-related protein 2/3 complex subunit 3); PCANC_04851 (Adenylyl cyclase-associated protein); PCANC_12881 (SH3 domain-containing protein); PCANC_20418 (Uncharacterized protein); PCANC_10694 (Uncharacterized protein); PCANC_08190 (BAR domain-containing protein); PCANC_07605 (Uncharacterized protein); PCANC_05332 (Uncharacterized protein); PCANC_03468 (Actin-related protein 2/3 complex subunit 5); PCANC_01525 (Uncharacterized protein); PCANC_01513 (Uncharacterized protein); PCANC_01467 (Uncharacterized protein); PCANC_02474 (Uncharacterized protein)
Mixed, incl. RHO GTPases Activate WASPs and WAVEs, and Actin filament depolymerization: PCANC_28768 (Uncharacterized protein); PCANC_08402 (Uncharacterized protein); PCANC_21556 (ADF-H domain-containing protein); PCANC_20864 (DUF2013 domain-containing protein); PCANC_17694 (Uncharacterized protein); PCANC_25210 (Uncharacterized protein); PCANC_18939 (Uncharacterized protein); PCANC_02231 (Uncharacterized protein); PCANC_13292 (Uncharacterized protein); PCANC_15846 (Uncharacterized protein); PCANC_16595 (Uncharacterized protein); PCANC_11628 (Uncharacterized protein); PCANC_08008 (WD_REPEATS_REGION domain-containing protein); PCANC_12709 (Actin-related protein 2/3 complex subunit 5); PCANC_10392 (Uncharacterized protein); PCANC_10911 (Actin-related protein 2/3 complex subunit 3); PCANC_08950 (Adenylyl cyclase-associated protein); PCANC_06795 (Actin-related protein 2); PCANC_25947 (Uncharacterized protein); PCANC_09449 (Uncharacterized protein); PCANC_22982 (Uncharacterized protein); PCANC_14921 (Uncharacterized protein); PCANC_24907 (Uncharacterized protein); PCANC_13151 (Uncharacterized protein); PCANC_19878 (Uncharacterized protein); PCANC_13957 (Uncharacterized protein); PCANC_11011 (Arp2/3 complex 34 kDa subunit); PCANC_11599 (Uncharacterized protein); PCANC_06800 (WD_REPEATS_REGION domain-containing protein); PCANC_15027 (Actin-related protein 2/3 complex subunit 4); PCANC_08810 (Uncharacterized protein); PCANC_08789 (Actin-related protein 2/3 complex subunit 3); PCANC_04851 (Adenylyl cyclase-associated protein); PCANC_12881 (SH3 domain-containing protein); PCANC_20418 (Uncharacterized protein); PCANC_10694 (Uncharacterized protein); PCANC_08190 (BAR domain-containing protein); PCANC_07605 (Uncharacterized protein); PCANC_03468 (Actin-related protein 2/3 complex subunit 5); PCANC_01525 (Uncharacterized protein); PCANC_01513 (Uncharacterized protein)
RHO GTPases Activate WASPs and WAVEs, and Actin filament depolymerization: PCANC_28768 (Uncharacterized protein); PCANC_08402 (Uncharacterized protein); PCANC_21556 (ADF-H domain-containing protein); PCANC_20864 (DUF2013 domain-containing protein); PCANC_17694 (Uncharacterized protein); PCANC_25210 (Uncharacterized protein); PCANC_18939 (Uncharacterized protein); PCANC_02231 (Uncharacterized protein); PCANC_15846 (Uncharacterized protein); PCANC_11628 (Uncharacterized protein); PCANC_08008 (WD_REPEATS_REGION domain-containing protein); PCANC_12709 (Actin-related protein 2/3 complex subunit 5); PCANC_10911 (Actin-related protein 2/3 complex subunit 3); PCANC_08950 (Adenylyl cyclase-associated protein); PCANC_06795 (Actin-related protein 2); PCANC_25947 (Uncharacterized protein); PCANC_09449 (Uncharacterized protein); PCANC_22982 (Uncharacterized protein); PCANC_14921 (Uncharacterized protein); PCANC_24907 (Uncharacterized protein); PCANC_13151 (Uncharacterized protein); PCANC_19878 (Uncharacterized protein); PCANC_13957 (Uncharacterized protein); PCANC_11011 (Arp2/3 complex 34 kDa subunit); PCANC_11599 (Uncharacterized protein); PCANC_06800 (WD_REPEATS_REGION domain-containing protein); PCANC_15027 (Actin-related protein 2/3 complex subunit 4); PCANC_08810 (Uncharacterized protein); PCANC_08789 (Actin-related protein 2/3 complex subunit 3); PCANC_04851 (Adenylyl cyclase-associated protein); PCANC_20418 (Uncharacterized protein); PCANC_10694 (Uncharacterized protein); PCANC_07605 (Uncharacterized protein); PCANC_03468 (Actin-related protein 2/3 complex subunit 5); PCANC_01525 (Uncharacterized protein); PCANC_01513 (Uncharacterized protein)
RHO GTPases Activate WASPs and WAVEs: PCANC_20864 (DUF2013 domain-containing protein); PCANC_17694 (Uncharacterized protein); PCANC_08008 (WD_REPEATS_REGION domain-containing protein); PCANC_12709 (Actin-related protein 2/3 complex subunit 5); PCANC_10911 (Actin-related protein 2/3 complex subunit 3); PCANC_06795 (Actin-related protein 2); PCANC_25947 (Uncharacterized protein); PCANC_09449 (Uncharacterized protein); PCANC_22982 (Uncharacterized protein); PCANC_19878 (Uncharacterized protein); PCANC_11011 (Arp2/3 complex 34 kDa subunit); PCANC_06800 (WD_REPEATS_REGION domain-containing protein); PCANC_15027 (Actin-related protein 2/3 complex subunit 4); PCANC_08789 (Actin-related protein 2/3 complex subunit 3); PCANC_20418 (Uncharacterized protein); PCANC_07605 (Uncharacterized protein); PCANC_03468 (Actin-related protein 2/3 complex subunit 5); PCANC_01525 (Uncharacterized protein); PCANC_01513 (Uncharacterized protein)
Arp2/3 protein complex, and SPIN90/Ldb17: PCANC_20864 (DUF2013 domain-containing protein); PCANC_17694 (Uncharacterized protein); PCANC_08008 (WD_REPEATS_REGION domain-containing protein); PCANC_12709 (Actin-related protein 2/3 complex subunit 5); PCANC_10911 (Actin-related protein 2/3 complex subunit 3); PCANC_06795 (Actin-related protein 2); PCANC_09449 (Uncharacterized protein); PCANC_11011 (Arp2/3 complex 34 kDa subunit); PCANC_06800 (WD_REPEATS_REGION domain-containing protein); PCANC_15027 (Actin-related protein 2/3 complex subunit 4); PCANC_08789 (Actin-related protein 2/3 complex subunit 3); PCANC_07605 (Uncharacterized protein); PCANC_03468 (Actin-related protein 2/3 complex subunit 5); PCANC_01525 (Uncharacterized protein)
